Pathway: Sulfur metabolism - Bradyrhizobium elkanii
KEGG pathway bel00920
Organism: Bradyrhizobium elkanii (Prokaryotes > Bacteria > Alphaproteobacteria > Bradyrhizobium)
Derived from the reference map by orthology, which does not show that the pathway is active here.
Class: Metabolism > Energy metabolism

Sulfur is an essential element for life and the metabolism of organic sulfur compounds plays an important role in the global sulfur cycle. Sulfur occurs in various oxidation states ranging from +6 in sulfate to -2 in sulfide (H2S). Sulfate reduction can occur in both an energy consuming assimilatory pathway and an energy producing dissimilatory pathway. The assimilatory pathway, which is found in a wide range of organisms, produces reduced sulfur compounds for the biosynthesis of S-containing amino acids and does not lead to direct excretion of sulfide. In the dissimilatory pathway, which is restricted to obligatory anaerobic bacterial and archaeal lineages, sulfate (or sulfur) is the terminal electron acceptor of the respiratory chain producing large quantities of inorganic sulfide. Both pathways start from the activation of sulfate by reaction with ATP to form adenylyl sulfate (APS). In the assimilatory pathway APS is converted to 3'-phosphoadenylyl sulfate (PAPS) and then reduced to sulfite, and sulfite is further reduced to sulfide by the assimilatory sulfite reductase. In the dissimilatory pathway APS is directly reduced to sulfite, and sulfite is further reduced to sulfide by the dissimilatory sulfite reductase. The capacity for oxidation of sulfur is quite widespread among bacteria and archaea, comprising phototrophs and chemolithoautotrophs. The SOX (sulfur-oxidation) system is a well-known sulfur oxidation pathway and is found in both photosynthetic and non-photosynthetic sulfur-oxidizing bacteria. Green sulfur bacteria and purple sulfur bacteria carry out anoxygenic photosynthesis with reduced sulfur compounds such as sulfide and elemental sulfur, as well as thiosulfate (in some species with the SOX system), as the electron donor for photoautotrophic growth. In some chemolithoautotrophic sulfur oxidizers (such as Thiobacillus denitrificans), it has been suggested that dissimilatory sulfur reduction enzymes operate in the reverse direction, forming a sulfur oxidation pathway from sulfite to APS and then to sulfate.

Cysteine biosynthesis, serine => cysteine (module M00021, complete in this genome):
1. L-Serine => O-Acetyl-L-serine. L-Serine + Acetyl-CoA <=> O-Acetyl-L-serine + CoA (R00586, EC 2.3.1.30). Catalysed by serine O-acetyltransferase: BE61_27950, cysE (BE61_44330), cysE (BE61_85980).
2. O-Acetyl-L-serine + Hydrogen sulfide => L-Cysteine. O-Acetyl-L-serine + Hydrogen sulfide <=> L-Cysteine + Acetate (R00897, EC 2.5.1.47). Catalysed by cysteine synthase: BE61_55490, cysK (BE61_57890).

Assimilatory sulfate reduction, sulfate => H2S (module M00176, partly present):
1. Sulfate <=> Adenylyl sulfate. ATP + Sulfate <=> Diphosphate + Adenylyl sulfate (R00529, EC 2.7.7.4). Catalysed by bifunctional enzyme CysN/CysC: nodQ (BE61_89190); sulfate adenylyltransferase subunit 2: cysD (BE61_76750), cysD (BE61_89180).
2. Adenylyl sulfate => 3'-Phosphoadenylyl sulfate. ATP + Adenylyl sulfate <=> ADP + 3'-Phosphoadenylyl sulfate (R00509, EC 2.7.1.25). Catalysed by bifunctional enzyme CysN/CysC: nodQ.
3. 3'-Phosphoadenylyl sulfate => Sulfite. Thioredoxin + 3'-Phosphoadenylyl sulfate <=> Thioredoxin disulfide + Sulfite + Adenosine 3',5'-bisphosphate (R02021, EC 1.8.4.8). Catalysed by phosphoadenosine phosphosulfate reductase: cysH (BE61_89130).
4. Sulfite <=> Hydrogen sulfide. Hydrogen sulfide + 3 NADP+ + 3 H2O <=> Sulfite + 3 NADPH + 3 H+ (R00858, EC 1.8.1.2). Catalysed by sulfite reductase (NADPH) hemoprotein beta-component: BE61_89150.

Dimethylsulfoniopropionate (DMSP) degradation, demethylation pathway, DMSP => methanethiol (module M00990, partly present):
1. S,S-Dimethyl-beta-propiothetin => 3-(Methylthio)propanoate. Reaction R10333. No gene is listed for this step.
2. 3-(Methylthio)propanoate => 3-(Methylthio)propanoyl-CoA. ATP + 3-(Methylthio)propanoate + CoA <=> AMP + Diphosphate + 3-(Methylthio)propanoyl-CoA (R10820, EC 6.2.1.44). Catalysed by 3-(methylthio)propionyl---CoA ligase: BE61_56320, alkK (BE61_74880).
3. 3-(Methylthio)propanoyl-CoA => 3-(Methylthio)acryloyl-CoA. 3-(Methylthio)propanoyl-CoA + Acceptor <=> 3-(Methylthio)acryloyl-CoA + Reduced acceptor (R11130, EC 1.3.99.41). Catalysed by 3-(methylsulfanyl)propanoyl-CoA dehydrogenase: acd (BE61_15230), mmgC (BE61_74430).
4. 3-(Methylthio)acryloyl-CoA => Methanethiol + Acetaldehyde. 3-(Methylthio)acryloyl-CoA + 2 H2O <=> Acetaldehyde + Methanethiol + CoA + CO2 (R10936, EC 4.2.1.155). Catalysed by (methylthio)acryloyl-CoA hydratase: fad (BE61_14310).

Further reactions:
- Thiosulfate => Sulfate. Thiosulfate + 5 H2O + 8 Ferricytochrome c <=> 2 Sulfate + 8 Ferrocytochrome c + 10 H+ (R10151). Catalysed by L-cysteine S-thiosulfotransferase: soxA (BE61_03050), BE61_72740; L-cysteine S-thiosulfotransferase: soxX (BE61_03020), BE61_72710; S-sulfosulfanyl-L-cysteine sulfohydrolase: soxB (BE61_03070); sulfane dehydrogenase subunit SoxC: BE61_63660; sulfur-oxidizing protein SoxY: soxY (BE61_03030), BE61_38180, BE61_72720; sulfur-oxidizing protein SoxZ: soxZ (BE61_03040), BE61_72730; S-disulfanyl-L-cysteine oxidoreductase SoxD: BE61_63650.
- Hydrogen sulfide => Sulfur. Hydrogen sulfide + 2 Ferricytochrome c <=> Sulfur + 2 Ferrocytochrome c + 2 H+ (R09499, EC 1.8.2.3). Catalysed by sulfide dehydrogenase [flavocytochrome c] flavoprotein chain: BE61_72700.
- 3'-Phosphoadenylyl sulfate => Adenylyl sulfate. 3'-Phosphoadenylyl sulfate + H2O <=> Adenylyl sulfate + Orthophosphate (R00508, EC 3.1.3.7). Catalysed by 3'(2'), 5'-bisphosphate nucleotidase: BE61_33010.
- Sulfite => Sulfate. Sulfite + H2O + 2 Ferricytochrome c <=> Sulfate + 2 Ferrocytochrome c + 2 H+ (R00528, EC 1.8.2.1). Catalysed by sulfite dehydrogenase (cytochrome) subunit B: BE61_32440; sulfite dehydrogenase (cytochrome) subunit A: BE61_32450.
- O-Succinyl-L-homoserine + Hydrogen sulfide => Succinate + L-Homocysteine. O-Succinyl-L-homoserine + Hydrogen sulfide <=> L-Homocysteine + Succinate (R01288, EC 2.5.1.-). Catalysed by O-succinylhomoserine sulfhydrylase: metZ (BE61_14620).
- Methanethiol => Hydrogen sulfide. Methanethiol + Oxygen + H2O <=> Hydrogen sulfide + Formaldehyde + Hydrogen peroxide (R01851, EC 1.8.3.4). Catalysed by methanethiol oxidase: BE61_72770.
- Thiosulfate => Sulfite. Thiosulfate + Cyanide ion <=> Sulfite + Thiocyanate (R01931, EC 2.8.1.1). Catalysed by thiosulfate/3-mercaptopyruvate sulfurtransferase: sseA (BE61_11070), BE61_30430, BE61_42770.
- L-Homoserine => O-Succinyl-L-homoserine. Succinyl-CoA + L-Homoserine <=> CoA + O-Succinyl-L-homoserine (R01777, EC 2.3.1.46). Catalysed by homoserine O-acetyltransferase/O-succinyltransferase: metX (BE61_18340), metX (BE61_24020), metX (BE61_28940), BE61_67150.
- Alkanesulfonate => Sulfite. Alkanesulfonate + Reduced FMN + Oxygen <=> Aldehyde + FMN + Sulfite + H2O (R07210, EC 1.14.14.5). Catalysed by alkanesulfonate monooxygenase: ssuD (BE61_10520), ssuD (BE61_25090), BE61_28010, BE61_73280.
- Dimethyl sulfone => Methanesulfonic acid. Dimethyl sulfone + 2 Reduced FMN + 2 Oxygen <=> Methanesulfonic acid + Formaldehyde + 2 FMN + 2 H2O (R10203, EC 1.14.14.35). Catalysed by dimethylsulfone monooxygenase: ssuD (BE61_30790).
- Methanesulfonic acid => Sulfite. Methanesulfonic acid + Reduced FMN + Oxygen <=> FMN + Sulfite + H2O + Formaldehyde (R10206, EC 1.14.14.34, 1.14.14.5). Catalysed by alkanesulfonate monooxygenase: ssuD, BE61_28010, BE61_73280.

Other genes on the map:
- BE61_89120: ABC transporter sulfate-binding protein [K23163]
- BE61_89110: sulfate ABC transporter permease protein [K02046]
- BE61_89100: sulfate ABC transporter permease protein [K02047]
- BE61_89090: sulfate ABC transporter ATP-binding protein [K02045; EC 7.3.2.3]
- BE61_10880: ABC transporter substrate-binding protein [K15553]
- ssuA (BE61_25070): ABC transporter aliphatic-sulfonate-binding protein [K15553]
- ssuA (BE61_25080): ABC transporter substrate-binding protein [K15553]
- BE61_27980: sulfonate ABC transporter, periplasmic-binding protein [K15553]
- BE61_28070: ABC transporter substrate-binding protein [K15553]
- BE61_28810: ABC transporter substrate-binding protein [K15553]
- BE61_33910: ABC-type nitrate/sulfonate/bicarbonate transport systems, periplasmic component [K15553]
- BE61_37310: ABC transporter substrate-binding protein [K15553]
- ssuA (BE61_54620): sulfonate transport system substrate-binding protein [K15553]
- BE61_73270: alkanesulfonate ABC transporter, substrate binding protein [K15553]
- BE61_73320: ABC transporter substrate-binding protein [K15553]
- ssuA (BE61_73330): aliphatic sulfonates binding protein [K15553]
- alkanesulfonate transport protein (BE61_73350): ABC superfamily,substrate binding unit [K15553]
- BE61_10900: ABC transporter permease [K15554]
- ssuC (BE61_25100): aliphatic sulfonate ABC transporter permease protein [K15554]
- BE61_28000: aliphatic sulfonate ABC transporter permease protein [K15554]
- BE61_28830: ABC transporter permease [K15554]
- BE61_33930: ABC-type nitrate/sulfonate/bicarbonate transport system, permease component [K15554]
- BE61_37260: ABC transporter permease [K15554]
- BE61_73310: ABC transporter permease [K15554]
- BE61_10910: ABC transporter ATP-binding protein [K15555; EC 7.6.2.14]
- ssuB (BE61_25110): aliphatic sulfonate ABC transporter ATP-binding protein [K15555; EC 7.6.2.14]
- BE61_27990: aliphatic sulfonate ABC transporter ATP-binding protein [K15555; EC 7.6.2.14]
- BE61_28820: ABC transporter ATP-binding protein [K15555; EC 7.6.2.14]
- BE61_33920: ABC transporter ATP-binding protein [K15555; EC 7.6.2.14]
- BE61_37250: ABC transporter ATP-binding protein [K15555; EC 7.6.2.14]
- BE61_73300: ABC transporter ATP-binding protein [K15555; EC 7.6.2.14]

Modules complete in this genome:
- Cysteine biosynthesis, serine => cysteine (M00021)
- Sulfur oxidation, SOX system, thiosulfate => sulfate (M00595)
